Organism: Salmonella paratyphi B (strain ATCC BAA-1250 / SPB7)
Category: Metabolite Pathway / Metabolic
Propagated by homology from SMP0000991

## Summary
The biosynthesis of isoprenoids starts with a D-glyceraldehyde 3-phosphate interacting with a hydrogen ion through a 1-deoxyxylulose-5-phosphate synthase resulting in a carbon dioxide and 1-Deoxy-D-xylulose. The latter compound then interacts with a hydrogen ion through a NADPH driven 1-deoxy-D-xylulose 5-phosphate reductoisomerase resulting in a NADP and a 2-C-methyl-D-erythritol 4-phosphate. The latter compound then interacts with a cytidine triphosphate and a hydrogen ion through a 4-diphosphocytidyl-2C-methyl-D-erythritol synthase resulting in a pyrophosphate and a 4-(cytidine 5'-diphospho)-2-C-methyl-D-erythritol. The latter compound is then phosphorylated through an ATP driven 4-diphosphocytidyl-2-C-methylerythritol kinase resulting in a release of an ADP, a hydrogen ion and a 2-phospho-4-(cytidine 5'-diphospho)-2-C-methyl-D-erythritol. The latter compound then interacts with a 2C-methyl-D-erythritol 2,4-cyclodiphosphate synthase resulting in the release of a 2-C-methyl-D-erythritol-2,4-cyclodiphosphate resulting in the release of a cytidine monophosphate and 2-C-methyl-D-erythritol-2,4-cyclodiphosphate. The latter compound then interacts with a reduced flavodoxin through a 1-hydroxy-2-methyl-2-(E)-butenyl 4-diphosphate synthase resulting in the release of a water molecule, a hydrogen ion, an oxidized flavodoxin and a 1-hydroxy-2-methyl-2-(E)-butenyl 4-diphosphate. The compound 1-hydroxy-2-methyl-2-(E)-butenyl 4-diphosphate can interact with an NADPH,a hydrogen ion through a 1-hydroxy-2-methyl-2-(E)-butenyl 4-diphosphate reductase resulting in a NADP, a water molecule and either a Dimethylallylpyrophosphate or a Isopentenyl pyrophosphate. These two last compounds can be are isomers that can be produced through a isopentenyl diphosphate isomerase. Dimethylallylpyrophosphate interacts with the isopentenyl pyrophosphate through a geranyl diphosphate synthase / farnesyl diphosphate synthase resulting in a pyrophosphate and a geranyl--PP. The latter compound interacts with a Isopentenyl pyrophosphate through a geranyl diphosphate synthase / farnesyl diphosphate synthase resulting in the release of a pyrophosphate and a farnesyl pyrophosphate. The latter compound interacts with isopentenyl pyrophosphate either through a undecaprenyl diphosphate synthase resulting in a release of a pyrophosphate and a di-trans,octa-cis-undecaprenyl diphosphate or through a octaprenyl diphosphate synthase resulting in a pyrophosphate and an octaprenyl diphosphate

## Proteins
Uncharacterized protein; 2-C-methyl-D-erythritol 4-phosphate cytidylyltransferase; Homoserine kinase; 2-C-methyl-D-erythritol 2,4-cyclodiphosphate synthase; Isopentenyl-diphosphate Delta-isomerase; Pyruvate dehydrogenase

## Genes in the diagram
SPAB_02688, SPAB_03584, ispD, thrB, ispF, rpoD, SPAB_00865, idi

## Compounds and other labels in the diagram
1-Deoxy-D-xylulose 5-phosphate; 1-hydroxy-2-methyl-2-(E)-butenyl 4-diphosphate;  2-C-Methyl-D-erythritol-2,4-cyclodiphosphate; 2-C-methyl-D-erythritol 2,4-cyclodiphosphate synthase; 2-C-methyl-D-erythritol 4-phosphate; 2-C-methyl-D-erythritol 4-phosphate cytidylyltransferase; 2-phospho-4-(cytidine 5'-diphospho)-2-C-methyl-D-erythritol; 4-(cytidine 5'-diphospho)-2-C-methyl-D-erythritol; 4Fe-4S; Adenosine diphosphate; Adenosine triphosphate; an oxidized flavodoxin; a reduced flavodoxin; Carbon dioxide; Cobalt; Cytidine monophosphate; Cytidine triphosphate; D-Glyceraldehyde 3-phosphate; Dimethylallylpyrophosphate; FAD; Hydrogen Ion; Isopentenyl pyrophosphate; Magnesium; Manganese; NADH; NADP; NADPH; Phosphate; Protein; Pyrophosphate; RNA polymerase sigma factor RpoD; Water; Zinc (II) ion

Pathway: Secondary Metabolites: Isoprenoid Biosynthesis (Nonmevalonate Pathway) (SMP0445767)